One subsystem of EMBL GEMs Microbacterium sediminis YLB 01, a genome-scale metabolic model of Microbacterium sediminis YLB 01: 85 reactions and 11 genes.
The model file names no subsystems; reactions are grouped by the subsystem or pathway that their identifiers have in BiGG, VMH, KEGG or MetaCyc, so a group may be only a fragment of its pathway.

1. 2-acyl-glycerophospho-ethanolamine acyltransferase (n-C12:0)
   2-Acyl-sn-glycero-3-phosphoethanolamine (n-C12:0) + ATP + Dodecanoate (n-C12:0) → AMP + Phosphatidylethanolamine (didodecanoyl, n-C12:0) + Diphosphate  (cytosol)

2. 2-acyl-glycerophospho-ethanolamine acyltransferase (n-C14:0)
   2-Acyl-sn-glycero-3-phosphoethanolamine (n-C14:0) + ATP + Tetradecanoate (n-C14:0) → AMP + Phosphatidylethanolamine (ditetradecanoyl, n-C14:0) + Diphosphate  (cytosol)

3. 2-acyl-glycerophospho-ethanolamine acyltransferase (n-C14:1)
   2-Acyl-sn-glycero-3-phosphoethanolamine (n-C14:1) + ATP + Tetradecenoate (n-C14:1) → AMP + Phosphatidylethanolamine (ditetradec-7-enoyl, n-C14:1) + Diphosphate  (cytosol)

4. 2-acyl-glycerophospho-ethanolamine acyltransferase (n-C16:1)
   2-Acyl-sn-glycero-3-phosphoethanolamine (n-C16:1) + ATP + Hexadecenoate (n-C16:1) → AMP + Phosphatidylethanolamine (dihexadec-9enoyl, n-C16:1) + Diphosphate  (cytosol)

5. 2-acyl-glycerophospho-ethanolamine acyltransferase (n-C18:1)
   2-Acyl-sn-glycero-3-phosphoethanolamine (n-C18:1) + ATP + Octadecenoate (n-C18:1) → AMP + Phosphatidylethanolamine (dioctadec-11-enoyl, n-C18:1) + Diphosphate  (cytosol)

6. Diacylglycerol kinase (n-C12:0)
   1,2-Diacyl-sn-glycerol (didodecanoyl, n-C12:0) + ATP → ADP + H+ + 1,2-didodecanoyl-sn-glycerol 3-phosphate  (cytosol)
   Genes: WP_067023836.1

7. CDP-diacylglycerol synthetase (n-C12:0), EC 2.7.7.41
   CTP + H+ + 1,2-didodecanoyl-sn-glycerol 3-phosphate → CDP-1,2-didodecanoylglycerol + Diphosphate  (cytosol)

8. Phosphatidylglycerol synthase (n-C12:0), EC 2.7.8.5
   CDP-1,2-didodecanoylglycerol + Glycerol 3-phosphate → CMP + H+ + Phosphatidylglycerophosphate (didodecanoyl, n-C12:0)  (cytosol)

9. Phosphatidylglycerol phosphate phosphatase (n-C14:0), EC 3.1.3.27
   H2O + Phosphatidylglycerophosphate (didodecanoyl, n-C12:0) → Phosphatidylglycerol (didodecanoyl, n-C12:0) + Phosphate  (cytosol)

10. Diacylglycerol kinase (n-C14:0)
   1,2-Diacyl-sn-glycerol (ditetradecanoyl, n-C14:0) + ATP → ADP + H+ + 1,2-ditetradecanoyl-sn-glycerol 3-phosphate  (cytosol)
   Genes: WP_067023836.1

11. Diacylglycerol kinase (n-C14:1)
   1,2-Diacyl-sn-glycerol (ditetradec-7-enoyl, n-C14:1) + ATP → ADP + H+ + 1,2-ditetradec-7-enoyl-sn-glycerol 3-phosphate  (cytosol)
   Genes: WP_067023836.1

12. CDP-diacylglycerol synthetase (n-C14:1), EC 2.7.7.41
   CTP + H+ + 1,2-ditetradec-7-enoyl-sn-glycerol 3-phosphate → CDP-1,2-ditetradec-7-enoylglycerol + Diphosphate  (cytosol)

13. Phosphatidylglycerol synthase (n-C14:1)
   CDP-1,2-ditetradec-7-enoylglycerol + Glycerol 3-phosphate → CMP + H+ + Phosphatidylglycerophosphate (ditetradec-7-enoyl, n-C14:1)  (cytosol)

14. Phosphatidylglycerol phosphate phosphatase (n-C14:1)
   H2O + Phosphatidylglycerophosphate (ditetradec-7-enoyl, n-C14:1) → Phosphatidylglycerol (ditetradec-7-enoyl, n-C14:1) + Phosphate  (cytosol)

15. Diacylglycerol kinase (n-C16:0), EC 2.7.1.107
   1,2-Diacyl-sn-glycerol (dihexadecanoyl, n-C16:0) + ATP → ADP + H+ + 1,2-dihexadecanoyl-sn-glycerol 3-phosphate  (cytosol)
   Genes: WP_067023836.1

16. CDP-diacylglycerol synthetase (n-C16:0), EC 2.7.7.41
   CTP + H+ + 1,2-dihexadecanoyl-sn-glycerol 3-phosphate → CDP-1,2-dihexadecanoylglycerol + Diphosphate  (cytosol)
   Genes: WP_067023687.1

17. CDPPT160
   CDP-1,2-dihexadecanoylglycerol + Myo-Inositol → CMP + H+ + Phosphatidyl 1D myo inositol  (cytosol)

18. Phosphatidylglycerol synthase (n-C16:0), EC 2.7.8.5
   CDP-1,2-dihexadecanoylglycerol + Glycerol 3-phosphate → CMP + H+ + Phosphatidylglycerophosphate (dihexadecanoyl, n-C16:0)  (cytosol)
   Genes: WP_067026133.1

19. Phosphatidylglycerol phosphate phosphatase (n-C16:0), EC 3.1.3.27
   H2O + Phosphatidylglycerophosphate (dihexadecanoyl, n-C16:0) → Phosphatidylglycerol (dihexadecanoyl, n-C16:0) + Phosphate  (cytosol)

20. Phosphatidylserine syntase (n-C16:0), EC 2.7.8.8
   CDP-1,2-dihexadecanoylglycerol + L-Serine → CMP + H+ + Phosphatidylserine (dihexadecanoyl, n-C16:0)  (cytosol)

21. Phosphatidylserine decarboxylase (n-C16:0), EC 4.1.1.65
   H+ + Phosphatidylserine (dihexadecanoyl, n-C16:0) → CO2 + Phosphatidylethanolamine (dihexadecanoyl, n-C16:0)  (cytosol)

22. Diacylglycerol kinase (n-C18:0)
   1,2-Diacyl-sn-glycerol (dioctadecanoyl, n-C18:0) + ATP → ADP + H+ + 1,2-dioctadecanoyl-sn-glycerol 3-phosphate  (cytosol)
   Genes: WP_067023836.1

23. CDP-diacylglycerol synthetase (n-C18:0), EC 2.7.7.41
   CTP + H+ + 1,2-dioctadecanoyl-sn-glycerol 3-phosphate → CDP-1,2-dioctadecanoylglycerol + Diphosphate  (cytosol)

24. Phosphatidylglycerol synthase (n-C18:0), EC 2.7.8.5
   CDP-1,2-dioctadecanoylglycerol + Glycerol 3-phosphate → CMP + H+ + Phosphatidylglycerophosphate (dioctadecanoyl, n-C18:0)  (cytosol)

25. Phosphatidylglycerol phosphate phosphatase (n-C18:0), EC 3.1.3.27
   H2O + Phosphatidylglycerophosphate (dioctadecanoyl, n-C18:0) → Phosphatidylglycerol (dioctadecanoyl, n-C18:0) + Phosphate  (cytosol)

26. Phosphatidylserine syntase (n-C18:0), EC 2.7.8.8
   CDP-1,2-dioctadecanoylglycerol + L-Serine → CMP + H+ + Phosphatidylserine (dioctadecanoyl, n-C18:0)  (cytosol)

27. Phosphatidylserine decarboxylase (n-C18:0), EC 4.1.1.65
   H+ + Phosphatidylserine (dioctadecanoyl, n-C18:0) → CO2 + Phosphatidylethanolamine (dioctadecanoyl, n-C18:0)  (cytosol)

28. Diacylglycerol kinase (n-C18:1)
   1,2-Diacyl-sn-glycerol (dioctadec-11-enoyl, n-C18:1) + ATP → ADP + H+ + 1,2-dioctadec-11-enoyl-sn-glycerol 3-phosphate  (cytosol)
   Genes: WP_067023836.1

29. CDP-diacylglycerol synthetase (n-C18:1), EC 2.7.7.41
   CTP + H+ + 1,2-dioctadec-11-enoyl-sn-glycerol 3-phosphate → CDP-1,2-dioctadec-11-enoylglycerol + Diphosphate  (cytosol)

30. Phosphatidylglycerol synthase (n-C18:1), EC 2.7.8.5
   CDP-1,2-dioctadec-11-enoylglycerol + Glycerol 3-phosphate → CMP + H+ + Phosphatidylglycerophosphate (dioctadec-11-enoyl, n-C18:1)  (cytosol)

31. Phosphatidylglycerol phosphate phosphatase (n-C18:1), EC 3.1.3.27
   H2O + Phosphatidylglycerophosphate (dioctadec-11-enoyl, n-C18:1) → Phosphatidylglycerol (dioctadec-11-enoyl, n-C18:1) + Phosphate  (cytosol)

32. Glycerophosphodiester phosphodiesterase (Glycerophosphoglycerol), EC 3.1.4.46
   Glycerophosphoglycerol + H2O → Glycerol + Glycerol 3-phosphate + H+  (cytosol)
   Genes: WP_067023430.1

33. Glycerol-3-phosphate acyltransferase (C12:0), EC 2.3.1.15
   Dodecanoyl-ACP (n-C12:0ACP) + Glycerol 3-phosphate → 1-dodecanoyl-sn-glycerol 3-phosphate + Acyl carrier protein  (cytosol)

34. 1-tetradecanoyl-sn-glycerol 3-phosphate O-acyltransferase (n-C12:0), EC 2.3.1.51
   1-dodecanoyl-sn-glycerol 3-phosphate + Dodecanoyl-ACP (n-C12:0ACP) → Acyl carrier protein + 1,2-didodecanoyl-sn-glycerol 3-phosphate  (cytosol)
   Genes: WP_067023932.1

35. Glycerol-3-phosphate acyltransferase (C14:0), EC 2.3.1.15
   Glycerol 3-phosphate + Myristoyl-ACP (n-C14:0ACP) → 1-tetradecanoyl-sn-glycerol 3-phosphate + Acyl carrier protein  (cytosol)

36. 1-tetradecanoyl-sn-glycerol 3-phosphate O-acyltransferase (n-C14:0), EC 2.3.1.51
   1-tetradecanoyl-sn-glycerol 3-phosphate + Myristoyl-ACP (n-C14:0ACP) → Acyl carrier protein + 1,2-ditetradecanoyl-sn-glycerol 3-phosphate  (cytosol)
   Genes: WP_067023932.1

37. Glycerol-3-phosphate acyltransferase (C14:1), EC 2.3.1.15
   Glycerol 3-phosphate + Cis-tetradec-7-enoyl-[acyl-carrier protein] (n-C14:1) → 1-tetradec-7-enoyl-sn-glycerol 3-phosphate + Acyl carrier protein  (cytosol)

38. 1-tetradec-7-enoyl-sn-glycerol 3-phosphate O-acyltransferase (n-C14:1), EC 2.3.1.51
   1-tetradec-7-enoyl-sn-glycerol 3-phosphate + Cis-tetradec-7-enoyl-[acyl-carrier protein] (n-C14:1) → Acyl carrier protein + 1,2-ditetradec-7-enoyl-sn-glycerol 3-phosphate  (cytosol)
   Genes: WP_067023932.1

39. Glycerol-3-phosphate acyltransferase (C16:0), EC 2.3.1.15
   Glycerol 3-phosphate + Palmitoyl-ACP (n-C16:0ACP) → 1-hexadecanoyl-sn-glycerol 3-phosphate + Acyl carrier protein  (cytosol)

40. 1-hexadecanoyl-sn-glycerol 3-phosphate O-acyltransferase (n-C16:0), EC 2.3.1.51
   1-hexadecanoyl-sn-glycerol 3-phosphate + Palmitoyl-ACP (n-C16:0ACP) → Acyl carrier protein + 1,2-dihexadecanoyl-sn-glycerol 3-phosphate  (cytosol)
   Genes: WP_067023932.1 or WP_067027314.1

41. Glycerol-3-phosphate acyltransferase (C18:0), EC 2.3.1.15
   Glycerol 3-phosphate + Octadecanoyl-ACP (n-C18:0ACP) → 1-octadecanoyl-sn-glycerol 3-phosphate + Acyl carrier protein  (cytosol)

42. 1-octadecanoyl-sn-glycerol 3-phosphate O-acyltransferase (n-C18:0), EC 2.3.1.51
   1-octadecanoyl-sn-glycerol 3-phosphate + Octadecanoyl-ACP (n-C18:0ACP) → Acyl carrier protein + 1,2-dioctadecanoyl-sn-glycerol 3-phosphate  (cytosol)
   Genes: WP_067023932.1

43. Glycerol-3-phosphate acyltransferase (C18:1), EC 2.3.1.15
   Glycerol 3-phosphate + Cis-octadec-11-enoyl-[acyl-carrier protein] (n-C18:1) → 1-octadec-11-enoyl-sn-glycerol 3-phosphate + Acyl carrier protein  (cytosol)

44. 1-octadec-7-enoyl-sn-glycerol 3-phosphate O-acyltransferase (n-C18:1), EC 2.3.1.51
   1-octadec-11-enoyl-sn-glycerol 3-phosphate + Cis-octadec-11-enoyl-[acyl-carrier protein] (n-C18:1) → Acyl carrier protein + 1,2-dioctadec-11-enoyl-sn-glycerol 3-phosphate  (cytosol)
   Genes: WP_067023932.1

45. Glycerol-3-phosphate dehydrogenase (NAD), EC 1.1.1.94
   Glycerol 3-phosphate + Nicotinamide adenine dinucleotide ⇌ Dihydroxyacetone phosphate + H+ + Nicotinamide adenine dinucleotide - reduced  (cytosol)
   Genes: WP_067023911.1

46. Lysophospholipase L2 (2-acylglycerophosphoethanolamine, n-C16:0), EC 3.1.1.5
   2-Acyl-sn-glycero-3-phosphoethanolamine (n-C16:0) + H2O → Sn-Glycero-3-phosphoethanolamine + H+ + Hexadecanoate (n-C16:0)  (cytosol)
   Genes: WP_067025119.1

47. Glycerophosphodiester phosphodiesterase (Glycerophosphoethanolamine), EC 3.1.4.46
   Sn-Glycero-3-phosphoethanolamine + H2O → Ethanolamine + Glycerol 3-phosphate + H+  (cytosol)
   Genes: WP_067023321.1 or WP_067023430.1 or WP_067024408.1

48. Lysophospholipase L2 (2-acylglycerophosphoethanolamine, n-C18:0), EC 3.1.1.5
   2-Acyl-sn-glycero-3-phosphoethanolamine (n-C18:0) + H2O → Sn-Glycero-3-phosphoethanolamine + H+ + Octadecanoate (n-C18:0)  (cytosol)
   Genes: WP_067025119.1

49. Phosphatidate phosphatase (periplasmic, n-C14:0)
   H2O + 1,2-ditetradecanoyl-sn-glycerol 3-phosphate → 1,2-Diacyl-sn-glycerol (ditetradecanoyl, n-C14:0) + Phosphate  (periplasm)

50. Phosphatidylglycerol phosphate phosphatase (periplasm, n-C16:0), EC 3.1.3.27
   H2O + Phosphatidylglycerophosphate (dihexadecanoyl, n-C16:0) → Phosphatidylglycerol (dihexadecanoyl, n-C16:0) + Phosphate  (periplasm)

51. Cardiolipin synthase (periplasmic, n-C16:0)
   2 Phosphatidylglycerol (dihexadecanoyl, n-C16:0) ⇌ Cardiolipin (tetrahexadecanoyl, n-C16:0) + Glycerol  (periplasm)
   Genes: WP_083991091.1

52. Cardiolipin hydrolase (periplasm, n-C16:0)
   Cardiolipin (tetrahexadecanoyl, n-C16:0) + H2O → H+ + 1,2-dihexadecanoyl-sn-glycerol 3-phosphate + Phosphatidylglycerol (dihexadecanoyl, n-C16:0)  (periplasm)

53. Phosphatidate phosphatase (periplasmic, n-C16:0), EC 3.1.3.4
   H2O + 1,2-dihexadecanoyl-sn-glycerol 3-phosphate → 1,2-Diacyl-sn-glycerol (dihexadecanoyl, n-C16:0) + Phosphate  (periplasm)

54. Phospholipase A2 (phosphatidate, n-C16:0) (periplasm), EC 3.1.1.4
   H2O + 1,2-dihexadecanoyl-sn-glycerol 3-phosphate → 1-hexadecanoyl-sn-glycerol 3-phosphate + H+ + Hexadecanoate (n-C16:0)  (periplasm)

55. Lysophospholipase L1 (2-acylglycerophosphotidate, n-C16:0) (periplasm), EC 3.1.1.5
   1-hexadecanoyl-sn-glycerol 3-phosphate + H2O → Glycerol 3-phosphate + H+ + Hexadecanoate (n-C16:0)  (periplasm)

56. Phospholipase A2 (phosphatidylglycerol, n-C16:0) (periplasm)
   H2O + Phosphatidylglycerol (dihexadecanoyl, n-C16:0) → 1-Acyl-sn-glycero-3-phosphoglycerol (n-C16:0) + H+ + Hexadecanoate (n-C16:0)  (periplasm)

57. Lysophospholipase L1 (2-acylglycerophosphoglycerol, n-C16:0) (periplasm)
   1-Acyl-sn-glycero-3-phosphoglycerol (n-C16:0) + H2O → Glycerophosphoglycerol + H+ + Hexadecanoate (n-C16:0)  (periplasm)

58. Cardiolipin synthase (periplasmic, n-C12:0)
   2 Phosphatidylglycerol (didodecanoyl, n-C12:0) ⇌ Cardiolipin (tetradodecanoyl, n-C12:0) + Glycerol  (periplasm)
   Genes: WP_083991091.1

59. Cardiolipin hydrolase (periplasm, n-C12:0)
   Cardiolipin (tetradodecanoyl, n-C12:0) + H2O → H+ + 1,2-didodecanoyl-sn-glycerol 3-phosphate + Phosphatidylglycerol (didodecanoyl, n-C12:0)  (periplasm)

60. Phosphatidate phosphatase (periplasmic, n-C12:0)
   H2O + 1,2-didodecanoyl-sn-glycerol 3-phosphate → 1,2-Diacyl-sn-glycerol (didodecanoyl, n-C12:0) + Phosphate  (periplasm)

61. Phospholipase A2 (phosphatidate, n-C12:0) (periplasm), EC 3.1.1.4
   H2O + 1,2-didodecanoyl-sn-glycerol 3-phosphate → 1-dodecanoyl-sn-glycerol 3-phosphate + Dodecanoate (n-C12:0) + H+  (periplasm)

62. Lysophospholipase L1 (2-acylglycerophosphotidate, n-C12:0) (periplasm), EC 3.1.1.5
   1-dodecanoyl-sn-glycerol 3-phosphate + H2O → Dodecanoate (n-C12:0) + Glycerol 3-phosphate + H+  (periplasm)

63. Cardiolipin synthase (periplasmic, n-C14:1)
   2 Phosphatidylglycerol (ditetradec-7-enoyl, n-C14:1) ⇌ Cardiolipin (tetratetradec-7-enoyl, n-C14:1) + Glycerol  (periplasm)
   Genes: WP_083991091.1

64. Cardiolipin hydrolase (periplasm, n-C14:1)
   Cardiolipin (tetratetradec-7-enoyl, n-C14:1) + H2O → H+ + 1,2-ditetradec-7-enoyl-sn-glycerol 3-phosphate + Phosphatidylglycerol (ditetradec-7-enoyl, n-C14:1)  (periplasm)

65. Phosphatidate phosphatase (periplasmic, n-C14:1)
   H2O + 1,2-ditetradec-7-enoyl-sn-glycerol 3-phosphate → 1,2-Diacyl-sn-glycerol (ditetradec-7-enoyl, n-C14:1) + Phosphate  (periplasm)

66. Phospholipase A2 (phosphatidate, n-C14:1) (periplasm), EC 3.1.1.4
   H2O + 1,2-ditetradec-7-enoyl-sn-glycerol 3-phosphate → 1-tetradec-7-enoyl-sn-glycerol 3-phosphate + H+ + Tetradecenoate (n-C14:1)  (periplasm)

67. Lysophospholipase L1 (2-acylglycerophosphotidate, n-C14:1) (periplasm), EC 3.1.1.5
   1-tetradec-7-enoyl-sn-glycerol 3-phosphate + H2O → Glycerol 3-phosphate + H+ + Tetradecenoate (n-C14:1)  (periplasm)

68. Cardiolipin synthase (periplasmic, n-C18:0)
   2 Phosphatidylglycerol (dioctadecanoyl, n-C18:0) ⇌ Cardiolipin (tetraoctadecanoyl, n-C18:0) + Glycerol  (periplasm)
   Genes: WP_083991091.1

69. Cardiolipin hydrolase (periplasm, n-C18:0)
   Cardiolipin (tetraoctadecanoyl, n-C18:0) + H2O → H+ + 1,2-dioctadecanoyl-sn-glycerol 3-phosphate + Phosphatidylglycerol (dioctadecanoyl, n-C18:0)  (periplasm)

70. Phosphatidate phosphatase (periplasmic, n-C18:0)
   H2O + 1,2-dioctadecanoyl-sn-glycerol 3-phosphate → 1,2-Diacyl-sn-glycerol (dioctadecanoyl, n-C18:0) + Phosphate  (periplasm)

71. Cardiolipin synthase (periplasmic, n-C18:1)
   2 Phosphatidylglycerol (dioctadec-11-enoyl, n-C18:1) ⇌ Cardiolipin (tetraoctadec-11-enoyl, n-C18:1) + Glycerol  (periplasm)
   Genes: WP_083991091.1

72. Cardiolipin hydrolase (periplasm, n-C18:1)
   Cardiolipin (tetraoctadec-11-enoyl, n-C18:1) + H2O → H+ + 1,2-dioctadec-11-enoyl-sn-glycerol 3-phosphate + Phosphatidylglycerol (dioctadec-11-enoyl, n-C18:1)  (periplasm)

73. Phosphatidate phosphatase (periplasmic, n-C18:1)
   H2O + 1,2-dioctadec-11-enoyl-sn-glycerol 3-phosphate → 1,2-Diacyl-sn-glycerol (dioctadec-11-enoyl, n-C18:1) + Phosphate  (periplasm)

74. Phospholipase A2 (phosphatidate, n-C18:1) (periplasm)
   H2O + 1,2-dioctadec-11-enoyl-sn-glycerol 3-phosphate → 1-octadec-11-enoyl-sn-glycerol 3-phosphate + H+ + Octadecenoate (n-C18:1)  (periplasm)

75. Lysophospholipase L1 (2-acylglycerophosphotidate, n-C18:1) (periplasm)
   1-octadec-11-enoyl-sn-glycerol 3-phosphate + H2O → Glycerol 3-phosphate + H+ + Octadecenoate (n-C18:1)  (periplasm)

76. Phospholipase A1 (phosphatidylethanolamine, n-C12:0) (periplasm)
   H2O + Phosphatidylethanolamine (didodecanoyl, n-C12:0) → 2-Acyl-sn-glycero-3-phosphoethanolamine (n-C12:0) + Dodecanoate (n-C12:0) + H+  (periplasm)

77. Phospholipase A1 (phosphatidylethanolamine, n-C14:0) (periplasm)
   H2O + Phosphatidylethanolamine (ditetradecanoyl, n-C14:0) → 2-Acyl-sn-glycero-3-phosphoethanolamine (n-C14:0) + H+ + Tetradecanoate (n-C14:0)  (periplasm)

78. Phospholipase A1 (phosphatidylethanolamine, n-C14:1) (periplasm)
   H2O + Phosphatidylethanolamine (ditetradec-7-enoyl, n-C14:1) → 2-Acyl-sn-glycero-3-phosphoethanolamine (n-C14:1) + H+ + Tetradecenoate (n-C14:1)  (periplasm)

79. Phospholipase A1 (phosphatidylethanolamine, n-C16:0) (periplasm), EC 3.1.1.32
   H2O + Phosphatidylethanolamine (dihexadecanoyl, n-C16:0) → 2-Acyl-sn-glycero-3-phosphoethanolamine (n-C16:0) + H+ + Hexadecanoate (n-C16:0)  (periplasm)

80. Phospholipase A1 (phosphatidylethanolamine, n-C16:1) (periplasm)
   H2O + Phosphatidylethanolamine (dihexadec-9enoyl, n-C16:1) → 2-Acyl-sn-glycero-3-phosphoethanolamine (n-C16:1) + H+ + Hexadecenoate (n-C16:1)  (periplasm)

81. Phospholipase A1 (phosphatidylethanolamine, n-C18:0) (periplasm), EC 3.1.1.32
   H2O + Phosphatidylethanolamine (dioctadecanoyl, n-C18:0) → 2-Acyl-sn-glycero-3-phosphoethanolamine (n-C18:0) + H+ + Octadecanoate (n-C18:0)  (periplasm)

82. Phospholipase A1 (phosphatidylethanolamine, n-C18:1) (periplasm)
   H2O + Phosphatidylethanolamine (dioctadec-11-enoyl, n-C18:1) → 2-Acyl-sn-glycero-3-phosphoethanolamine (n-C18:1) + H+ + Octadecenoate (n-C18:1)  (periplasm)

83. Phospholipase A2 (phosphatidate, n-C14:0) (periplasm), EC 3.1.1.4
   H2O + 1,2-ditetradecanoyl-sn-glycerol 3-phosphate → 1-tetradecanoyl-sn-glycerol 3-phosphate + H+ + Tetradecanoate (n-C14:0)  (periplasm)

84. Lysophospholipase L1 (2-acylglycerophosphotidate, n-C14:0) (periplasm), EC 3.1.1.5
   1-tetradecanoyl-sn-glycerol 3-phosphate + H2O → Glycerol 3-phosphate + H+ + Tetradecanoate (n-C14:0)  (periplasm)

85. Sulfite reductase
   5 H+ + 3 Nicotinamide adenine dinucleotide - reduced + Sulfite → 3 H2O + Hydrogen sulfide + 3 Nicotinamide adenine dinucleotide  (cytosol)

Genes: WP_067023932.1, WP_067027314.1, WP_083991091.1, WP_067023836.1, WP_067023687.1, WP_067023911.1, WP_067023321.1, WP_067023430.1, WP_067024408.1, WP_067025119.1, WP_067026133.1

Subsystem: Glycerophospholipid metabolism